L-valine biosynthesis in Aspergillus transmontanensis

Class: Amino-acid biosynthesis. Proteins placed by automatic annotation (unreviewed entries).

Sub-pathway: L-valine from pyruvate
Step 1 of 4: acetolactate synthase (EC 2.2.1.6). Genes: BDV41DRAFT_528607 (A0A5N6W5Z0), BDV41DRAFT_575111 (A0A5N6W6R6)
  2 pyruvate + H(+) = (2S)-2-acetolactate + CO2 [RHEA:25249]
Step 2 of 4: ketol-acid reductoisomerase (NADP(+)) (EC 1.1.1.86); ketol-acid reductoisomerase [NAD(P)(+)] (EC 1.1.1.383). Genes: BDV41DRAFT_573116 (A0A5N6WA69)
  (2R)-2,3-dihydroxy-3-methylbutanoate + NADP(+) = (2S)-2-acetolactate + NADPH + H(+) [RHEA:22068]
  (2R,3R)-2,3-dihydroxy-3-methylpentanoate + NADP(+) = (S)-2-ethyl-2-hydroxy-3-oxobutanoate + NADPH + H(+) [RHEA:13493]
Step 3 of 4: dihydroxy-acid dehydratase (EC 4.2.1.9). Genes: BDV41DRAFT_560696 (A0A5N6WC28)
  (2R)-2,3-dihydroxy-3-methylbutanoate = 3-methyl-2-oxobutanoate + H2O [RHEA:24809]
  (2R,3R)-2,3-dihydroxy-3-methylpentanoate = (S)-3-methyl-2-oxopentanoate + H2O [RHEA:27694]
Step 3 of 4: dihydroxy-acid dehydratase (EC 4.2.1.9). Genes: BDV41DRAFT_205923 (A0A5N6W3D2), BDV41DRAFT_529114 (A0A5N6W6J4)
  (2R,3R)-2,3-dihydroxy-3-methylpentanoate = (S)-3-methyl-2-oxopentanoate + H2O [RHEA:27694]
  (2R)-2,3-dihydroxy-3-methylbutanoate = 3-methyl-2-oxobutanoate + H2O [RHEA:24809]

Not placed at a step:
Other members. Genes: BDV41DRAFT_109251 (A0A5N6VE78)
